One subsystem of AGORA2 Flaviflexus massiliensis SIT4, a genome-scale metabolic model of Flaviflexus massiliensis SIT4, version 2.01: 10 reactions and 12 genes.

reaction | equation | compartment | EC | gene rule | PMID
N-Acetylglucosamine 2-Epimerase | N-acetyl-D-glucosamine ⇌ N-acetyl-D-mannosamine | cytosol | 5.1.3.8 | BN1241_RS00335 | -
UDP-N-acetyl-D-glucosamine 2-epimerase (Hydrolysis) | H2O + UDP-N-acetyl-alpha-D-glucosamine(2-) ⇌ N-acetyl-D-mannosamine + H+ + UDP | cytosol | 3.2.1.183, 5.1.3.14, 5.1.3.7 | BN1241_RS01180 | -
N-Acetylglucosamine-6-Phosphate Deacetylase | N-acetyl-D-glucosamine 6-phosphate(2-) + H2O → Acetate + D-Glucosamine 6-phosphate | cytosol | 3.5.1.25 | BN1241_RS04450 or BN1241_RS00320 | -
Glucosamine-6-Phosphate Deaminase | D-Glucosamine 6-phosphate + H2O → D-Fructose 6-phosphate + Ammonium | cytosol | 3.5.99.6 | BN1241_RS04455 or BN1241_RS00330 | -
Glutamine-Fructose-6-Phosphate Transaminase | D-Fructose 6-phosphate + L-glutamine → D-Glucosamine 6-phosphate + L-glutamate | cytosol | 2.6.1.16 | BN1241_RS09395 | -
UDP-N-Acetylglucosamine Diphosphorylase | N-Acetyl-D-glucosamine 1-phosphate + H+ + UTP → Diphosphate + UDP-N-acetyl-alpha-D-glucosamine(2-) | cytosol | 2.7.7.23 | (BN1241_RS08040 or BN1241_RS00745) and (BN1241_RS08040 or BN1241_RS00745) | -
UDP-N-acetylglucosamine 2-epimerase | UDP-N-acetyl-alpha-D-glucosamine(2-) ⇌ UDP-N-acetyl-D-mannosamine | cytosol | 5.1.3.14 | BN1241_RS01180 | -
beta-1,4-N-acetylmannosaminyltransferase | UDP-N-acetyl-D-mannosamine + Undecaprenyl diphospho N-acetyl-glucosamine ⇌ N-Acetyl-beta-D-mannosaminyl-1,4-N-acetyl-D- glucosaminyldiphosphoundecaprenol + H+ + UDP | cytosol | 2.4.1.187 | - | -
UDP-N-Acetylglucosamine 4-Epimerase | UDP-N-acetyl-alpha-D-glucosamine(2-) ⇌ UDP-N-acetyl-D-galactosamine(2-) | cytosol | 5.1.3.7 | BN1241_RS08615 or BN1241_RS01210 | -
UDP-N-acetylglucosamine 1-carboxyvinyltransferase (EC 2.5.1.7) | Phosphoenolpyruvate + UDP-N-acetyl-alpha-D-glucosamine(2-) ⇌ phosphate + UDP-N-acetyl-3-O-(1-carboxyvinyl)-D-glucosamine | cytosol | 2.5.1.7 | BN1241_RS03010 | -

Subsystem: Aminosugar metabolism